DUMP biosynthesis in Sediminicurvatus halobius

Class: Pyrimidine metabolism. Proteins placed by automatic annotation (unreviewed entries).

Sub-pathway: dUMP from dCTP (dUTP route)
Step 1 of 2: dCTP deaminase (EC 3.5.4.13). Genes: dcd (DEM34_18335, A0A2U2MW40)
  dCTP + H2O + H(+) = dUTP + NH4(+) [RHEA:22680]
Step 2 of 2: dUTP diphosphatase (EC 3.6.1.23). Genes: dut (DEM34_09665, A0A2U2N297)
  dUTP + H2O = dUMP + diphosphate + H(+) [RHEA:10248]
